Aminoacyl-tRNA biosynthesis - Scophthalmus maximus (turbot)
KEGG pathway smau00970
Organism: Scophthalmus maximus (turbot) (Eukaryotes > Animals > Fishes > other Teleostei)
The steps and any description are KEGG's general ones. This genome's genes are matched to them by orthology.
Class: Genetic Information Processing > Translation

Reactions:
  L-Tyrosine => L-Tyrosyl-tRNA(Tyr). ATP + L-Tyrosine + tRNA(Tyr) <=> AMP + Diphosphate + L-Tyrosyl-tRNA(Tyr) (R02918, EC 6.1.1.1). Catalysed by tyrosyl-tRNA synthetase: 118310335, 118310336, yars2 (118314967).
  L-Alanine => L-Alanyl-tRNA. ATP + L-Alanine + tRNA(Ala) <=> AMP + Diphosphate + L-Alanyl-tRNA (R03038, EC 6.1.1.7). Catalysed by alanyl-tRNA synthetase: aars2 (118312228), aars1 (118315120).
  L-Arginine => L-Arginyl-tRNA(Arg). ATP + L-Arginine + tRNA(Arg) <=> AMP + Diphosphate + L-Arginyl-tRNA(Arg) (R03646, EC 6.1.1.19). Catalysed by arginyl-tRNA synthetase: rars2 (118290137), rars1 (118301205).
  L-Asparagine => L-Asparaginyl-tRNA(Asn). ATP + L-Asparagine + tRNA(Asn) <=> AMP + Diphosphate + L-Asparaginyl-tRNA(Asn) (R03648, EC 6.1.1.22). Catalysed by asparaginyl-tRNA synthetase: nars1 (118284521), nars2 (118298891).
  L-Asparaginyl-tRNA(Asn) => L-Aspartyl-tRNA(Asn). L-Asparaginyl-tRNA(Asn) + L-Glutamate + Orthophosphate + ADP <=> L-Aspartyl-tRNA(Asn) + L-Glutamine + ATP + H2O (R04212, EC 6.3.5.6). Catalysed by aspartyl-tRNA(Asn)/glutamyl-tRNA(Gln) amidotransferase subunit A: qrsl1 (118285674); aspartyl-tRNA(Asn)/glutamyl-tRNA(Gln) amidotransferase subunit B: gatb (118312829); aspartyl-tRNA(Asn)/glutamyl-tRNA(Gln) amidotransferase subunit C: gatc (118313553).
  L-Cysteine => L-Cysteinyl-tRNA(Cys). ATP + L-Cysteine + tRNA(Cys) <=> AMP + Diphosphate + L-Cysteinyl-tRNA(Cys) (R03650, EC 6.1.1.16). Catalysed by cysteinyl-tRNA synthetase: cars2 (118298951).
  L-Glutamine => Glutaminyl-tRNA. ATP + L-Glutamine + tRNA(Gln) <=> AMP + Diphosphate + Glutaminyl-tRNA (R03652, EC 6.1.1.18). Catalysed by glutaminyl-tRNA synthetase: qars1 (118316485).
  Glutaminyl-tRNA => L-Glutamyl-tRNA(Gln). Glutaminyl-tRNA + L-Glutamate + Orthophosphate + ADP <=> L-Glutamyl-tRNA(Gln) + L-Glutamine + ATP + H2O (R03905, EC 6.3.5.7). Catalysed by aspartyl-tRNA(Asn)/glutamyl-tRNA(Gln) amidotransferase subunit A: qrsl1; aspartyl-tRNA(Asn)/glutamyl-tRNA(Gln) amidotransferase subunit B: gatb; aspartyl-tRNA(Asn)/glutamyl-tRNA(Gln) amidotransferase subunit C: gatc.
  Glycine => Glycyl-tRNA(Gly). ATP + Glycine + tRNA(Gly) <=> AMP + Diphosphate + Glycyl-tRNA(Gly) (R03654, EC 6.1.1.14). Catalysed by glycyl-tRNA synthetase: 118291011, 118291012.
  L-Histidine => L-Histidyl-tRNA(His). ATP + L-Histidine + tRNA(His) <=> AMP + Diphosphate + L-Histidyl-tRNA(His) (R03655, EC 6.1.1.21). Catalysed by histidyl-tRNA synthetase: hars (118319582).
  L-Isoleucine => L-Isoleucyl-tRNA(Ile). ATP + L-Isoleucine + tRNA(Ile) <=> AMP + Diphosphate + L-Isoleucyl-tRNA(Ile) (R03656, EC 6.1.1.5). Catalysed by isoleucyl-tRNA synthetase: iars2 (118285984), iars1 (118309550).
  L-Leucine => L-Leucyl-tRNA. ATP + L-Leucine + tRNA(Leu) <=> AMP + Diphosphate + L-Leucyl-tRNA (R03657, EC 6.1.1.4). Catalysed by leucyl-tRNA synthetase: lars1b (118300588), lars2 (118316924).
  L-Lysine => L-Lysyl-tRNA. ATP + L-Lysine + tRNA(Lys) <=> AMP + Diphosphate + L-Lysyl-tRNA (R03658, EC 6.1.1.6). Catalysed by lysyl-tRNA synthetase, class II: kars1 (118302333).
  L-Methionine => L-Methionyl-tRNA. ATP + L-Methionine + tRNA(Met) <=> AMP + Diphosphate + L-Methionyl-tRNA (R03659, EC 6.1.1.10). Catalysed by methionyl-tRNA synthetase: mars1 (118310110), mars2 (118319378).
  L-Methionyl-tRNA + 10-Formyltetrahydrofolate <=> Tetrahydrofolate + N-Formylmethionyl-tRNA (R03940, EC 2.1.2.9). Catalysed by methionyl-tRNA formyltransferase: mtfmt (118301920).
  L-Phenylalanine => L-Phenylalanyl-tRNA(Phe). ATP + L-Phenylalanine + tRNA(Phe) <=> AMP + Diphosphate + L-Phenylalanyl-tRNA(Phe) (R03660, EC 6.1.1.20). Catalysed by phenylalanyl-tRNA synthetase alpha chain: farsa (118289258), fars2 (118291183); phenylalanyl-tRNA synthetase beta chain: farsb (118298892).
  L-Proline => L-Prolyl-tRNA(Pro). ATP + L-Proline + tRNA(Pro) <=> AMP + Diphosphate + L-Prolyl-tRNA(Pro) (R03661, EC 6.1.1.15). Catalysed by prolyl-tRNA synthetase: pars2 (118318602); bifunctional glutamyl/prolyl-tRNA synthetase: eprs1 (118302252).
  L-Serine => L-Seryl-tRNA(Ser). ATP + L-Serine + tRNA(Ser) <=> AMP + Diphosphate + L-Seryl-tRNA(Ser) (R03662, EC 6.1.1.11). Catalysed by seryl-tRNA synthetase: sars2 (118299409), sars1 (118317152).
  L-Threonine => L-Threonyl-tRNA(Thr). ATP + L-Threonine + tRNA(Thr) <=> AMP + Diphosphate + L-Threonyl-tRNA(Thr) (R03663, EC 6.1.1.3). Catalysed by threonyl-tRNA synthetase: 118299062, tars3 (118302699), tars1 (118314246).
  L-Tryptophan => L-Tryptophanyl-tRNA(Trp). ATP + L-Tryptophan + tRNA(Trp) <=> AMP + Diphosphate + L-Tryptophanyl-tRNA(Trp) (R03664, EC 6.1.1.2). Catalysed by tryptophanyl-tRNA synthetase: wars2 (118282956), wars1 (118285893).
  L-Valine => L-Valyl-tRNA(Val). ATP + L-Valine + tRNA(Val) <=> AMP + Diphosphate + L-Valyl-tRNA(Val) (R03665, EC 6.1.1.9). Catalysed by valyl-tRNA synthetase: vars2 (118310342), vars1 (118314605).
  L-Aspartate => L-Aspartyl-tRNA(Asp). tRNA(Asp) + L-Aspartate + ATP <=> L-Aspartyl-tRNA(Asp) + Diphosphate + AMP (R05577, EC 6.1.1.12). Catalysed by aspartyl-tRNA synthetase: dars2 (118310487); aspartyl-tRNA synthetase: dars1 (118320582).
  L-Glutamate => L-Glutamyl-tRNA(Glu). tRNA(Glu) + L-Glutamate + ATP <=> L-Glutamyl-tRNA(Glu) + Diphosphate + AMP (R05578, EC 6.1.1.17). Catalysed by glutamyl-tRNA synthetase: ears2 (118312514); bifunctional glutamyl/prolyl-tRNA synthetase: eprs1.
  L-Serine => L-Seryl-tRNA(Sec). ATP + L-Serine + tRNA(Sec) <=> AMP + Diphosphate + L-Seryl-tRNA(Sec) (R08218, EC 6.1.1.11). Catalysed by seryl-tRNA synthetase: sars2, sars1.
  L-Seryl-tRNA(Sec) => O-Phosphoseryl-tRNA(Sec). L-Seryl-tRNA(Sec) + ATP <=> O-Phosphoseryl-tRNA(Sec) + ADP (R08223, EC 2.7.1.164). Catalysed by O-phosphoseryl-tRNA(Sec) kinase: pstk (118287518).
  O-Phosphoseryl-tRNA(Sec) => L-Selenocysteinyl-tRNA(Sec). O-Phosphoseryl-tRNA(Sec) + Selenophosphoric acid + H2O <=> L-Selenocysteinyl-tRNA(Sec) + 2 Orthophosphate (R08224, EC 2.9.1.2). Catalysed by O-phospho-L-seryl-tRNASec:L-selenocysteinyl-tRNA synthase: sepsecs (118291141).

Other genes on the map:
  KEH04_t09 (64988427): tRNA Asn [K14220]
  KEH04_t13 (64988430): tRNA Asp [K14221]
  KEH04_t10 (64988428): tRNA Cys [K14222]
  KEH04_t05 (64988424): tRNA Gln [K14223]
  KEH04_t20 (64988418): tRNA Glu [K14224]
  KEH04_t17 (64988417): tRNA His [K14226]
  KEH04_t04 (64988411): tRNA Ile [K14227]
  KEH04_t01 (64988410): tRNA Phe [K14231]
  KEH04_t22 (64988433): tRNA Pro [K14232]
  KEH04_t07 (64988412): tRNA Trp [K14235]
  KEH04_t11 (64988429): tRNA Tyr [K14236]
